LPS lipid A biosynthesis in Lentzea jiangxiensis

Class: Bacterial outer membrane biogenesis. Proteins placed by automatic annotation (unreviewed entries).

Member: UDP-N-acetylglucosamine diphosphorylase (EC 2.7.7.23); glucosamine-1-phosphate N-acetyltransferase (EC 2.3.1.157). Genes: glmU (SAMN05421507_109248, A0A1H0TCT2)
  N-acetyl-alpha-D-glucosamine 1-phosphate + UTP + H(+) = UDP-N-acetyl-alpha-D-glucosamine + diphosphate [RHEA:13509]
  alpha-D-glucosamine 1-phosphate + acetyl-CoA = N-acetyl-alpha-D-glucosamine 1-phosphate + CoA + H(+) [RHEA:13725]
